Organism: Glycine max
Source: MapMan bin assignment (PLAZA 5.0)

CCB maturation system (6):
LOC100500538, LOC100776666, LOC100793885, LOC100803392, LOC100807450, LOC100817953

CCS maturation system (5):
CCDA Glyma.12G045850 Glyma.12G045901 LOC100807003 LOC100815609

Factor (2):
LOC100797970, Glyma.04G142000

Factor (1):
LOC100812361

Factor (2):
- Glyma.11G060800
- LOC100779657 (thioredoxin-like protein HCF164, chloroplastic)

Factor (2):
LOC100790836, LOC100306671

MapMan bin: Photosynthesis > photophosphorylation > cytochrome b6/f complex > assembly
Identifier: 1.1.2.9
Parent bin: Photosynthesis > photophosphorylation > cytochrome b6/f complex
Child terms with annotated genes: Photosynthesis > photophosphorylation > cytochrome b6/f complex > assembly > CCB cytochrome b6 maturation system (system IV) (6); Photosynthesis > photophosphorylation > cytochrome b6/f complex > assembly > CCS cytochrome f/c6 maturation system (system II) (5); Photosynthesis > photophosphorylation > cytochrome b6/f complex > assembly > assembly factor (HCF153) (2); Photosynthesis > photophosphorylation > cytochrome b6/f complex > assembly > assembly factor (HCF222) (1); Photosynthesis > photophosphorylation > cytochrome b6/f complex > assembly > assembly factor (HCF164) (2); Photosynthesis > photophosphorylation > cytochrome b6/f complex > assembly > assembly factor (DAC) (2)
